MapMan bin: External stimuli response > pathogen > pattern-triggered immunity (PTI) network > nematode elicitor response > receptor protein kinase (NILR)
Species: Brassica rapa
Database: MapMan bin assignment (PLAZA 5.0)
Identifier: 26.9.1.3.1
Parent bin: External stimuli response > pathogen > pattern-triggered immunity (PTI) network > nematode elicitor response

Genes assigned to this bin (3):
- BraA02t06966Z
- BraA02t06325Z
- BraA07t31561Z
